# Corynebacterium pseudotuberculosis MEX29

Carbohydrate-active enzymes of this genome, by CAZy family (locus or protein name [GenBank protein]).
Taxonomy ID: 1719
Lineage: cellular organisms; Bacteria; Bacillati; Actinomycetota; Actinomycetes; Mycobacteriales; Corynebacteriaceae; Corynebacterium
Glycoside Hydrolases (GH) in 18 proteins; GlycosylTransferases (GT) in 26 proteins; Carbohydrate Esterases (CE) in 5 proteins; Carbohydrate-Binding Modules (CBM) in 3 proteins

GH3 (1): CpMEX29_0692 (NagA) [APA72419.1]
GH13 (2): CpMEX29_0051 (MalL) [APA71797.1]; CpMEX29_1803 (GlgE) [APA73471.1]
GH15 (1): CpMEX29_2090 [APA73747.1]
GH18 (1): CpMEX29_0734 [APA72458.1]
GH25 (1): CpMEX29_0072 [APA71818.1]
GH32 (1): CpMEX29_1876 (ScrB) [APA73542.1]
GH33 (1): neuraminidase (NanH) [APA72139.1]
GH76 (1): CpMEX29_0764 [APA72486.1]
GH77 (1): CpMEX29_1531 (MalQ) [APA73220.1]
GH183 (1): CpMEX29_0205 [APA71944.1]
GHnc (4): CpMEX29_2071 (RpfA) [APA73732.1]; CpMEX29_1950 (LpqU) [APA73614.1]; CpMEX29_1983 (RpfB) [APA73646.1]; CpMEX29_2050 [APA73712.1]
GT2 (4): CpMEX29_1001 (Ppm1) [APA72710.1]; CpMEX29_0116 (Glft1) [APA71862.1]; CpMEX29_0522 (WbbL) [APA72253.1]; CpMEX29_0665 (Glft2) [APA72392.1]
GT4 (6): CpMEX29_1412 (PimB) [APA73109.1]; CpMEX29_0686 [APA72413.1]; CpMEX29_0314 (fragment) [APA72050.1]; CpMEX29_0270 (MshA) [APA72006.1]; CpMEX29_1874 (GlgA) [APA73540.1]; CpMEX29_1172 (PimA) [APA72880.1]
GT20 (1): CpMEX29_0874 (OtsA) [APA72595.1]
GT28 (1): CpMEX29_1388 (MurG) [APA73086.1]
GT35 (1): CpMEX29_1340 (GlgP) [APA73039.1]
GT39 (1): CpMEX29_1990 [APA73653.1]
GT51 (2): CpMEX29_2099 (Pbp1A) [APA73756.1]; CpMEX29_0213 (Pbpb1) [APA71950.1]
GT53 (1): CpMEX29_0107 (EmbC) [APA71853.1]
GT81 (1): CpMEX29_1880 [APA73546.1]
GT85 (1): CpMEX29_0108 (AftA) [APA71854.1]
GT87 (3): CpMEX29_0670 [APA72397.1]; CpMEX29_0808 [APA72530.1]; CpMEX29_0627 [APA72354.1]
GT89 (1): CpMEX29_0668 [APA72395.1]
GT119 (2): CpMEX29_1389 (Ftsw1) [APA73087.1]; CpMEX29_0038 (FtsW) [APA71785.1]
GTnc (1): CpMEX29_1187 [APA72890.1]
CE1 (2): CpMEX29_0669 (CmtB) [APA72396.1]; CpMEX29_0671 (CmtC) [APA72398.1]
CE9 (1): CpMEX29_2121 (Naga1) [APA73778.1]
CE14 (2): CpMEX29_1893 (MshB) [APA73559.1]; CpMEX29_1939 (McA) [APA73604.1]
CBM48+GH13 (3): CpMEX29_1960 (PulA) [APA73623.1]; CpMEX29_1361 (GlgX) [APA73059.1]; CpMEX29_1804 (GlgB) [APA73472.1]